Target: C1h9orf40
Organism: Rattus norvegicus (translated from human by orthology)
Evidence: text mining, prediction, high-throughput screens or automatic expansion of pathway diagrams; not curated as such by hand
Identifier: Q66H24
Protein name: Uncharacterized protein C9orf40 homolog

Text-mined or predicted regulation:
1. Transcription factors without a cited paper, each regulates transcription of C1h9orf40: A0A8I5ZMQ8, E2f4, Foxp1, Runx1, Tfap2c [PAZAR, DoRothEA confidence D]; Ets1 [JASPAR, PAZAR, DoRothEA confidence C]